AGORA2 Coprococcus eutactus ERR1203946: Folate metabolism
Organism: Coprococcus eutactus ERR1203946
20 reactions and 16 genes.

reaction | equation | compartment | EC | gene rule | PMID
4-amino-4-deoxychorismate synthase | chorismate + L-glutamine → 4-amino-4-deoxychorismate + L-glutamate | cytosol | 2.6.1.85 | ERR1203946.contigs.RAST.CDS.680 or ERR1203946.contigs.RAST.CDS.2261 or ERR1203946.contigs.RAST.CDS.681 | -
4-aminobenzoate synthase | 4-amino-4-deoxychorismate → 4-Aminobenzoate + H+ + Pyruvate | cytosol | 4.1.3.38 | ERR1203946.contigs.RAST.CDS.682 | -
dihydropteroate synthase | 2-Amino-4-hydroxy-6-hydroxymethyl-7,8-dihydropteridine + 4-Aminobenzoate → Dihydropteroate + H2O | cytosol | 2.5.1.15 | ERR1203946.contigs.RAST.CDS.1366 | -
dihydrofolate synthase | ATP + Dihydropteroate + L-glutamate → ADP + 7,8-Dihydrofolate + H+ + phosphate | cytosol | 6.3.2.12 | (ERR1203946.contigs.RAST.CDS.1368 or ERR1203946.contigs.RAST.CDS.1196) and (ERR1203946.contigs.RAST.CDS.1368 or ERR1203946.contigs.RAST.CDS.1196) | -
dihydrofolate reductase | 7,8-Dihydrofolate + NADP+ ⇌ Folate + NADPH | cytosol | 1.5.1.3 | ERR1203946.contigs.RAST.CDS.2756 | -
Dihydrofolate Reductase | 7,8-Dihydrofolate + H+ + NADPH ⇌ NADP+ + 5,6,7,8-Tetrahydrofolate | cytosol | 1.5.1.3 | ERR1203946.contigs.RAST.CDS.2756 | -
TetrahydrofolateL-glutamate gamma-ligase (ADP-forming) | ATP + L-glutamate + 5,6,7,8-Tetrahydrofolate → ADP + H+ + phosphate + Tetrahydrofolyl-[Glu](2) | cytosol | 6.3.2.17 | (ERR1203946.contigs.RAST.CDS.1196 or ERR1203946.contigs.RAST.CDS.1368) and (ERR1203946.contigs.RAST.CDS.1196 or ERR1203946.contigs.RAST.CDS.1368) | -
Formate-Tetrahydrofolate Ligase | ATP + Formate + 5,6,7,8-Tetrahydrofolate → 10-Formyltetrahydrofolate + ADP + phosphate | cytosol | 6.3.2.17 | ERR1203946.contigs.RAST.CDS.2565 | -
Folylpolyglutamate Synthetase (10Fthf) | 10-Formyltetrahydrofolate + ATP + 4 L-glutamate → 10-formyltetrahydrofolate-[Glu](5) + ADP + 3 H2O + H+ + phosphate | cytosol | 6.3.2.17 | (ERR1203946.contigs.RAST.CDS.1196 or ERR1203946.contigs.RAST.CDS.1368) and (ERR1203946.contigs.RAST.CDS.1196 or ERR1203946.contigs.RAST.CDS.1368) | -
Methenyltetrahydrofolate Cyclohydrolase | H2O + 5,10-Methenyltetrahydrofolate ⇌ 10-Formyltetrahydrofolate + H+ | cytosol | 3.5.4.9 | ERR1203946.contigs.RAST.CDS.2565 or (ERR1203946.contigs.RAST.CDS.2566 and ERR1203946.contigs.RAST.CDS.2566) | -
dihydropteroate synthase | 2-Amino-4-hydroxy-6-hydroxymethyl-7,8-dihydropteridine diphosphate + 4-Aminobenzoate → Dihydropteroate + Diphosphate | cytosol | 2.5.1.15 | ERR1203946.contigs.RAST.CDS.1366 | -
alkaline phosphatase (Dihydroneopterin) | 7,8-dihydroneopterin 3-triphosphate(4-) + 3 H2O → Dihydroneopterin + 2 H+ + 3 phosphate | cytosol | 3.1.3.1 | ERR1203946.contigs.RAST.CDS.1367 | -
5-Formethyltetrahydrofolate Cyclo-Ligase | 5-formyltetrahydrofolate(2-) + ATP → ADP + 5,10-Methenyltetrahydrofolate + phosphate | cytosol | 6.3.3.2 | ERR1203946.contigs.RAST.CDS.2623 | -
Methylenetetrahydrofolate Dehydrogenase (NADP) | 5,10-Methylenetetrahydrofolate + NADP+ ⇌ 5,10-Methenyltetrahydrofolate + NADPH | cytosol | 1.5.1.5 | ERR1203946.contigs.RAST.CDS.2566 and ERR1203946.contigs.RAST.CDS.2566 | -
2-amino-4-hydroxy-6-hydroxymethyldihydropteridine diphosphokinase | 2-Amino-4-hydroxy-6-hydroxymethyl-7,8-dihydropteridine + ATP → 2-Amino-4-hydroxy-6-hydroxymethyl-7,8-dihydropteridine diphosphate + AMP + H+ | cytosol | 2.7.6.3 | ERR1203946.contigs.RAST.CDS.1365 | -
methylenetetrahydrofolate reductase NADPH2 | 5-Methyltetrahydrofolate + NADP+ ⇌ 2 H+ + 5,10-Methylenetetrahydrofolate + NADPH | cytosol | 1.5.1.20 | ERR1203946.contigs.RAST.CDS.768 or ERR1203946.contigs.RAST.CDS.932 | -
GTP 7, 8-8, 9-Dihydrolase | GTP + H2O → Formamidopyrimidine nucleoside triphosphate | cytosol | 3.5.4.16 | ERR1203946.contigs.RAST.CDS.1639 | -
Formamidopyrimidine Nucleoside Triphosphate 7, 8-8, 9-Dihydrolase | Formamidopyrimidine nucleoside triphosphate + H2O → 2,5-Diaminopyrimidine nucleoside triphosphate + Formate + H+ | cytosol | 3.5.4.16 | ERR1203946.contigs.RAST.CDS.1639 | -
GTP 7, 8-8, 9-Dihydrolase | 2,5-Diaminopyrimidine nucleoside triphosphate → 2,5-Diamino-6-(5-triphosphoryl-3,4-trihydroxy-2-oxopentyl)- amino-4-oxopyrimidine | cytosol | 3.5.4.16 | ERR1203946.contigs.RAST.CDS.1639 | -
2-Amino-4-Hydroxy-6- (Erythro-1, 2, 3-Trihydroxypropyl) Dihydropteridine Triphosphate 7, 8-8, 9-Dihydrolase | 7,8-dihydroneopterin 3-triphosphate(4-) + H2O → 2,5-Diamino-6-(5-triphosphoryl-3,4-trihydroxy-2-oxopentyl)- amino-4-oxopyrimidine | cytosol | 3.5.4.16 | ERR1203946.contigs.RAST.CDS.1639 | -